L-methionine biosynthesis via de novo pathway in Devosia enhydra

Class: Amino-acid biosynthesis. Proteins placed by automatic annotation (unreviewed entries).

Sub-pathway: L-homoserine from L-aspartate
Step 1 of 3: aspartate kinase (EC 2.7.2.4). Genes: SAMN02983003_2964 (A0A1K2I092)
  L-aspartate + ATP = 4-phospho-L-aspartate + ADP [RHEA:23776]
Step 2 of 3: aspartate-semialdehyde dehydrogenase (EC 1.2.1.11). Genes: asd (SAMN02983003_2489, A0A1K2HZ18)
  L-aspartate 4-semialdehyde + phosphate + NADP(+) = 4-phospho-L-aspartate + NADPH + H(+) [RHEA:24284]

Sub-pathway: O-succinyl-L-homoserine from L-homoserine
Step 1 of 1: homoserine O-succinyltransferase (EC 2.3.1.46). Genes: metAS (SAMN02983003_0519, A0A1K2HTI1)
  L-homoserine + succinyl-CoA = O-succinyl-L-homoserine + CoA [RHEA:22008]

Sub-pathway: L-homocysteine from O-succinyl-L-homoserine
Step 1 of 1. Genes: metZ (SAMN02983003_3475, A0A1K2I224)
  O-succinyl-L-homoserine + hydrogen sulfide = L-homocysteine + succinate [RHEA:27826]

Sub-pathway: L-methionine from L-homocysteine (MetH route)
Step 1 of 1: methionine synthase (EC 2.1.1.13). Genes: SAMN02983003_0865 (A0A1K2HUG3)
  (6S)-5-methyl-5,6,7,8-tetrahydrofolate + L-homocysteine = (6S)-5,6,7,8-tetrahydrofolate + L-methionine [RHEA:11172]

Not placed at a step:
Other members. Genes: SAMN02983003_0349 (A0A1K2HSW4)
